1,4-dihydroxy-2-naphthoate biosynthesis in Sporolactobacillus nakayamae

Class: Quinol/quinone metabolism. Proteins placed by automatic annotation (unreviewed entries).

Sub-pathway: 1,4-dihydroxy-2-naphthoate from chorismate
Step 2 of 7: 2-succinyl-5-enolpyruvyl-6-hydroxy-3-cyclohexene-1-carboxylic-acid synthase (EC 2.2.1.9). Genes: menD (SAMN02982927_00245, A0A1I2N479)
  isochorismate + 2-oxoglutarate + H(+) = 5-enolpyruvoyl-6-hydroxy-2-succinyl-cyclohex-3-ene-1-carboxylate + CO2 [RHEA:25593]
Step 3 of 7: 2-succinyl-6-hydroxy-2,4-cyclohexadiene-1-carboxylate synthase (EC 4.2.99.20). Genes: menH (SAMN02982927_00244, A0A1I2N1X8)
  5-enolpyruvoyl-6-hydroxy-2-succinyl-cyclohex-3-ene-1-carboxylate = (1R,6R)-6-hydroxy-2-succinyl-cyclohexa-2,4-diene-1-carboxylate + pyruvate [RHEA:25597]
Step 5 of 7: o-succinylbenzoate--CoA ligase (EC 6.2.1.26). Genes: menE (SAMN02982927_03160, A0A1I2VMP8)
  2-succinylbenzoate + ATP + CoA = 2-succinylbenzoyl-CoA + AMP + diphosphate [RHEA:17009]
Step 6 of 7: 1,4-dihydroxy-2-naphthoyl-CoA synthase (EC 4.1.3.36). Genes: menB (SAMN02982927_03161, A0A1I2VSA0)
  2-succinylbenzoyl-CoA + H(+) = 1,4-dihydroxy-2-naphthoyl-CoA + H2O [RHEA:26562]

Not placed at a step:
Other members. Genes: SAMN02982927_00243 (A0A1I2N276)
